Vitamins and Cofactor Biosynthesis in Ketogulonicigenium robustum SPU B003
Subsystem of EMBL GEMs Ketogulonicigenium robustum SPU B003, a genome-scale metabolic model of Ketogulonicigenium robustum SPU B003. It holds 3 reactions and 3 genes.
The model file names no subsystems; reactions are grouped by the subsystem or pathway that their identifiers have in BiGG, VMH, KEGG or MetaCyc, so a group may be only a fragment of its pathway.

1. Oxygen Independent coproporphyrinogen-III oxidase (CPPPGOAN2)
   2 S-Adenosyl-L-methionine + Coproporphyrinogen III + 2 NADPH + 2 Ferredoxin (oxidized form 4:2) => 2 CO2 + 2 5'-Deoxyadenosine + 2 H+ + 2 L-Methionine + 2 NADP+ + Protoporphyrinogen IX + 2 Ferredoxin (reduced form 4:2)  (cytosol)
   Genes: WP_085787053.1

2. Protoporphyrinogen oxidase (anaerobic, FAD) (PPPGO4)
   3 FAD + Protoporphyrinogen IX => 3 FADH2 + Protoporphyrin  (cytosol)
   Genes: WP_085785384.1

3. Phosphopantothenate-cysteine ligase (PPNCL), EC 6.3.2.5
   D-4'-Phosphopantothenate + CTP + L-Cysteine => N-((R)-4-Phosphopantothenoyl)-L-cysteine + CDP + H+ + Phosphate  (cytosol)
   Genes: WP_085785320.1

Genes: WP_085787053.1, WP_085785320.1, WP_085785384.1